Organism: Legionella hackeliae. Proteins placed by automatic annotation (unreviewed entries).

Sub-pathway: D-alanine from L-alanine
Step 1 of 1: alanine racemase (EC 5.1.1.1). Genes: alr (LHA_1149, A0A0A8UTX1)
  L-alanine = D-alanine [RHEA:20249]

Pathway: D-alanine biosynthesis (amino-acid biosynthesis) in Legionella hackeliae.
